IgSF CAM signaling - Python bivittatus (Burmese python)
KEGG pathway pbi04517
Organism: Python bivittatus (Burmese python) (Eukaryotes > Animals > Reptiles > Squamata)
Derived from the reference map by orthology, which does not show that the pathway is active here.

## Interactions and regulation (reference wiring, genes placed by orthology)
* NRCAM binds NRCAM.
* NRCAM activates NRP2, ANK2/ANK3, EZR and KCNQ3.
* ANK2/ANK3 binds SPTBN4 group (SPTBN4, SPTBN5, SPTBN1, SPTAN1, SPTBN2).
* EZR binds ACTB/ACTG1.
* PTK2 activates FYN/SRC.
* FYN/SRC activates RHOA/103048136 [RHOA].
* F11R binds F11R.
* F11R activates AFDN/103063837 [AF6], RAPGEF6/RAPGEF2, the complex of PARD3 + PARD6G/PARD6A/PARD6B + PRKCI and TJP1/TJP2.
* RAPGEF6/RAPGEF2 activates RAP1A/RAP1B.
* AFDN/103063837 [AF6] activates RAP1A/RAP1B.
* NFASC binds NRCAM.
* CNTN1/CNTN2 binds NRCAM.
* GLDN binds NRCAM.
* NTN3/NTN1 binds UNC5A group (UNC5A, UNC5B, UNC5D, UNC5C).
* UNC5A group activates PTPN11/103048752 [PTPN11].
* SRC activates UNC5A group by phosphorylation.
* PTK2 activates UNC5A group by phosphorylation.
* PLCG1/PLCG2/103062888 [PLCG1] activates D-myo-Inositol 1,4,5-trisphosphate.
* ITGA5/ITGB3 binds F11R.
* ITGAL/ITGB2 binds F11R.
* JAM2/103065701 [JAM3] binds JAM2.
* JAM2 activates the complex of PARD3 + PARD6G/PARD6A/PARD6B + PRKCI and TJP1/TJP2.
* ITGA4/ITGB1 binds JAM2.
* JAM2/103065701 [JAM3] binds 103065701 [JAM3].
* 103065701 [JAM3] activates the complex of PARD3 + PARD6G/PARD6A/PARD6B + PRKCI and TJP1/TJP2.
* CXADR binds 103065701 [JAM3].
* ITGB2/103064159 [ITGAM] binds 103065701 [JAM3].
* L1CAM binds L1CAM.
* L1CAM activates KDR, FGFR1, NRP1, ANK2/ANK3, EZR and MAP2.
* MAP2 binds TUBA1A group (TUBA1A, TUBB, TUBB6, TUBB2A, TUBB1, TUBB4B, TUBB4A, TUBB3, 103049817 [TUBA], 103050012 [TUBA], 103050512 [TUBA], 103061301 [TUBA], 103061841 [TUBA], 103064347 [TUBA], 103065305 [TUBA], 112540734 [TUBA], 103062446 [TUBB]).
* CNTN1/CNTN2 binds L1CAM.
* GLDN binds NFASC.
* NFASC activates ANK2/ANK3, EZR and SCN8A.
* SLIT1/SLIT2 binds ROBO1/ROBO2.
* ROBO1/ROBO2 activates SRGAP2/SRGAP3/SRGAP1 and 103059276 [ABL1].
* ROBO1/ROBO2 inhibits AKT2/AKT3/AKT1.
* 103059276 [ABL1] inhibits CTNNB1 by phosphorylation.
* CTNNB1 binds CDH2.
* SRGAP2/SRGAP3/SRGAP1 inhibits CDC42 and RHOA/103048136 [RHOA].
* AKT2/AKT3/AKT1 inhibits GSK3B by phosphorylation.
* GSK3B inhibits CTNNB1 by phosphorylation.
* ROBO3 activates ROBO1/ROBO2.
* ITGB2 binds 103065701 [JAM3].
* ITGA5/ITGB3 binds 103065701 [JAM3].
* IGSF5 binds IGSF5.
* IGSF5 activates MAGI1/MAGIX.
* 103065701 [JAM3] binds CXADR.
* CXADR activates TJP1, MPDZ, MAGI1/MAGIX and RAPGEF6.
* MAGI1/MAGIX activates RAP1A/RAP1B.
* RAPGEF6 activates RAP1A/RAP1B.
* CXADR binds CXADR.
* NRCAM binds NFASC.
* The complex of CNTNAP1 + CNTN1 binds NFASC.
* SLIT2 binds ROBO2.
* ROBO2 activates SRGAP2/SRGAP3/SRGAP1.
* SRGAP2/SRGAP3/SRGAP1 inhibits the complex of MYH10 + MYL9/103060959 [MYL12].
* The complex of WASL/112542086 [WASL] + PAK4 group (PAK4, PAK6, PAK2, PAK3, PAK5) activates ACTB/ACTG1.
* ESAM binds ESAM.
* ESAM activates MAGI1/MAGIX.
* CLMP binds CLMP.
* CLMP activates TJP1.
* CNTN1 binds CNTN1.
* CNTN1 activates EPB41L3/EPB41L1/EPB41L2 and FYN.
* EPB41L3/EPB41L1/EPB41L2 binds SPTAN1/SPTBN2.
* NFASC binds CNTN1.
* L1CAM binds CNTN1.
* NRCAM binds CNTN1.
* PTPRZ1 binds CNTN1.
* CNTN2 binds CNTN2.
* CNTN2 activates EPB41L3/EPB41L1/EPB41L2, KCNA2/KCNA4/103061698 [KCNA1] and LYN.
* CNTNAP1 activates CNTN1.
* SLIT2 binds the complex of ROBO1 + ROBO4.
* The complex of ROBO1 + ROBO4 activates UNC5A group, CDC42, PXN and GIT1.
* UNC5A group inhibits KDR.
* GIT1 inhibits ARF6/103053714 [ARF6].
* ARF6/103053714 [ARF6] activates RAC1.
* PXN inhibits ARF6/103053714 [ARF6].
* CDC42 activates BAIAP2/103058022 [BAIAP2].
* BAIAP2/103058022 [BAIAP2] indirectly activates ACTB/ACTG1.
* PTPRD/PTPRF/PTPRS binds PTPRD/PTPRF/PTPRS.
* PTPRD/PTPRF/PTPRS activates the complex of CASKIN2 + CASK and TRIO.
* TRIO activates RHOA/103048136 [RHOA] and RAC1.
* LRFN5/LRFN1 binds PTPRD/PTPRF/PTPRS.
* LRRC4B binds PTPRD/PTPRF/PTPRS.
* LRRC4C binds PTPRF.
* NCAM2/NCAM1 binds CNTN2.
* L1CAM binds CNTN2.
* NRCAM binds CNTN2.
* APP binds CNTN2.
* PTPRZ1 binds CNTN2.
* NPHS1 binds NPHS1 and KIRREL1/KIRREL3/KIRREL2.
* KIRREL1/KIRREL3/KIRREL2 activates CD2AP, TJP1, NCK2, the complex of PARD3 + PARD6G/PARD6A/PARD6B + PRKCI and CASK.
* NCK2 indirectly activates WASL/112542086 [WASL].
* WASL/112542086 [WASL] indirectly activates ARPC5 group (ARPC5, ARPC5L, ARPC3, ARPC1A, ARPC1B, ACTR3B, ACTR3, ACTR2, ARPC2, 103049979 [ACTR2]).
* ARPC5 group activates ACTB/ACTG1.
* TJP1 indirectly activates MAGI1/MAGIX/MAGI2.
* MAGI1/MAGIX/MAGI2 activates ACTB/ACTG1.
* CD2AP indirectly activates NPHS2.
* NPHS2 activates TRPC6 and ACTB/ACTG1.
* NPHS1 activates CD2AP, TJP1, NCK2 and the complex of PARD3 + PARD6G/PARD6A/PARD6B + PRKCI.
* KIRREL1/KIRREL3/KIRREL2 binds NPHS1 and KIRREL1/KIRREL3/KIRREL2.
* NTRK3 binds PTPRS.
* PTPRS activates CTNNB1 by dephosphorylation.
* CTNNB1 binds CDH1.
* SLITRK1 group (SLITRK1, SLITRK5, SLITRK6, SLITRK2) binds PTPRS.
* IL1RAPL1/IL1RAPL2 binds PTPRD.
* PTPRD activates MTSS2/MTSS1.
* IL1RAP/103067821 [IL1RAP] binds PTPRD.
* NLGN1/NLGN2 binds PTPRD.
* MPZ binds MPZ.
* MPZ activates 103052215 [PMP2], PMP22 and MBP.
* RHOA/RAC1/103048136 [RHOA] indirectly activates PTK2, BCAR1, PXN and MYLK3/MYLK/MYLK4.
* RHOA/RAC1/103048136 [RHOA] activates MSN/RDX/EZR and ACTN1/ACTN4.
* ACTN1/ACTN4 binds ACTB/ACTG1.
* MSN/RDX/EZR binds ACTB/ACTG1.
* PRKCA group (PRKCA, PRKCB, PRKCG, 103067105 [PRKCB]) indirectly activates MAPK14 group (MAPK14, MAPK13, MAPK12, MAPK11), MAPK10/MAPK9/103060996 [JNK] and MAPK1/MAPK3.
* SLITRK1/SLITRK3/SLITRK2 binds PTPRD.
* NECTIN3/NECTIN1/NECTIN4 binds NECTIN1.
* NECTIN1 activates AFDN/103063837 [AF6].
* AFDN/103063837 [AF6] activates LMO7, SSX2IP/112540153 [SSX2IP], ACTN1/ACTN4, SORBS1, VCL and CDC42.
* SSX2IP/112540153 [SSX2IP] activates ACTB/ACTG1.
* LMO7 activates ACTB/ACTG1.
* ACTN1/ACTN4 activates ACTB/ACTG1.
* CDC42 indirectly activates IQGAP1.
* RAP1A/RAP1B indirectly activates IQGAP1.
* SORBS1 activates ACTB/ACTG1.
* VCL activates ACTB/ACTG1.
* CD96 binds NECTIN1.
* NECTIN3/NECTIN2 binds NECTIN2.
* NECTIN2 activates AFDN/103063837 [AF6].
* GD1b/D-Galactosyl-N-acetyl-D-galactosaminyl-(N-acetylneuraminyl)-D-galactosyl-D-glucosylceramide/N-Acetylneuraminyl-D-galactosyl-N-acetyl-D-galactosaminyl-(N-acetylneuraminyl)-D-galactosyl-D-glucosylceramide binds MAG.
* MAG activates TUBA1A group and DYNLL2/DYNLL1.
* FYN/LCK activates PRKCQ and INPP5D by phosphorylation.
* INPP5D indirectly activates DOK1.
* DOK1 indirectly activates RASA1.
* CD226 binds NECTIN2.
* NECTIN3 group (NECTIN3, NECTIN1, NECTIN2, NECTIN4) binds NECTIN3.
* NECTIN3 activates AFDN/103063837 [AF6].
* NECTIN1/NECTIN4 binds NECTIN4.
* NECTIN4 activates AFDN/103063837 [AF6].
* CADM4 group (CADM4, CADM1, CADM3, NECTIN1, 103048776 [CADM2]) binds CADM3.
* CADM3 activates CASK, MPP3/PALS2 and EPB41L3/EPB41L1/EPB41L2.
* MPP3/PALS2 indirectly activates ACTB/ACTG1.
* CASK indirectly activates ACTB/ACTG1.
* EPB41L3/EPB41L1/EPB41L2 indirectly activates ACTB/ACTG1.
* CADM1 group (CADM1, NECTIN3, CADM3, 103048776 [CADM2]) binds CADM1.
* CADM1 activates CASK, MPP3/PALS2 and EPB41L3/EPB41L1/EPB41L2.
* CD84/103050461 [CD84] binds CD84/103050461 [CD84].
* CD84/103050461 [CD84] activates 103051417 [SH2D1B], PTPN6/PTPN11/103048752 [PTPN11], INPP5D and CSK.
* 103051417 [SH2D1B] activates FYN.
* FYN activates PLCG1/PLCG2/103062888 [PLCG1] by phosphorylation.
* PLCG1/PLCG2/103062888 [PLCG1] indirectly activates Calcium cation.
* PLCG1/PLCG2/103062888 [PLCG1] indirectly activates MAPK1/MAPK3.
* CRTAM binds CADM1.
* NECTIN2 binds CD226.
* CD226 activates the complex of ITGAL/ITGB2 + FYN and GRB2.
* GRB2 activates LCP2.
* GRB2 indirectly activates PIK3R2 group (PIK3R2, PIK3R3, PIK3R1, PIK3CB, PIK3CA, PIK3CD, 103063682 [PIK3CA_B_D]).
* PIK3R2 group indirectly activates AKT2/AKT3/AKT1.
* AKT2/AKT3/AKT1 inhibits FOXO1 by phosphorylation.
* LCP2 indirectly activates VAV2/VAV1.
* VAV2/VAV1 indirectly activates PLCG1/PLCG2/103062888 [PLCG1].
* GRB2 activates INPP5D.
* INPP5D indirectly inhibits MAP2K1/MAP2K2, PIK3R2 group and TRAF6.
* 103059816 [CD80] binds CD28.
* CD28 activates PIK3R2 group and GRB2.
* PIK3R2 group indirectly activates PDPK1.
* PDPK1 indirectly activates AKT2/AKT3/AKT1.
* NECTIN1 binds CD96.
* CD96 activates GRB2.

## Genes
* MYLK3 (103059391): myosin light chain kinase 3 [K00907; EC 2.7.11.18]
* MYLK (103060340): myosin light chain kinase, smooth muscle isoform X1 [K00907; EC 2.7.11.18]
* MYLK4 (112540892): LOW QUALITY PROTEIN: myosin light chain kinase 2, skeletal/cardiac muscle-like [K00907; EC 2.7.11.18]
* PIK3CB (103049546): phosphatidylinositol 4,5-bisphosphate 3-kinase catalytic subunit beta isoform [K00922; EC 2.7.1.153]
* PIK3CA (103050043): phosphatidylinositol 4,5-bisphosphate 3-kinase catalytic subunit alpha isoform [K00922; EC 2.7.1.153]
* PIK3CD (103061550): phosphatidylinositol 4,5-bisphosphate 3-kinase catalytic subunit delta isoform [K00922; EC 2.7.1.153]
* 103063682: phosphatidylinositol 4,5-bisphosphate 3-kinase catalytic subunit alpha isoform-like isoform X1 [K00922; EC 2.7.1.153]
* 103062888: 1-phosphatidylinositol 4,5-bisphosphate phosphodiesterase gamma-1-like isoform X1 [K01116; EC 3.1.4.11]
* PLCG1 (103064933): 1-phosphatidylinositol 4,5-bisphosphate phosphodiesterase gamma-1 isoform X2 [K01116; EC 3.1.4.11]
* CTNNB1 (103061673): catenin beta 1 [K02105]
* PIK3R2 (103055280): phosphatidylinositol 3-kinase regulatory subunit beta [K02649]
* PIK3R3 (103065132): phosphoinositide-3-kinase regulatory subunit alpha/beta/delta [K02649]
* PIK3R1 (103065975): phosphatidylinositol 3-kinase regulatory subunit alpha isoform X1 [K02649]
* PRKCA (103057756): protein kinase C alpha type [K02677; EC 2.7.11.13]
* GSK3B (103066659): glycogen synthase kinase-3 beta isoform X1 [K03083; EC 2.7.11.26]
* INPP5D (103050036): phosphatidylinositol 3,4,5-trisphosphate 5-phosphatase 1 [K03084; EC 3.1.3.86]
* TRAF6 (103052063): TNF receptor-associated factor 6 [K03175; EC 2.3.2.27]
* FGA (107326321): fibrinogen alpha chain [K03903]
* FGB (103052869): fibrinogen beta chain [K03904]
* FGG (103061920): fibrinogen gamma chain [K03905]
* PARD3 (103063193): partitioning defective protein 3 [K04237]
* RASA1 (103062402): Ras GTPase-activating protein 1 [K04352]
* RAP1A (103065471): ras-related protein Rap-1A [K04353]
* FGFR1 (103066603): fibroblast growth factor receptor 1 isoform X4 [K04362; EC 2.7.10.1]
* GRB2 (103062398): growth factor receptor-bound protein 2 isoform X2 [K04364]
* MAP2K1 (103051071): dual specificity mitogen-activated protein kinase kinase 1 [K04368; EC 2.7.12.2]
* MAP2K2 (103067786): dual specificity mitogen-activated protein kinase kinase 2 isoform X1 [K04369; EC 2.7.12.2]
* MAPK1 (103052178): mitogen-activated protein kinase 1 [K04371; EC 2.7.11.24]
* MAPK3 (103059169): mitogen-activated protein kinase 1 [K04371; EC 2.7.11.24]
* RAC1 (103055010): ras-related C3 botulinum toxin substrate 1 [K04392]
* CDC42 (103053939): cell division control protein 42 homolog isoform X1 [K04393]
* PAK2 (103051423): serine/threonine-protein kinase PAK 2 [K04410; EC 2.7.11.1]
* MAPK10 (103049456): mitogen-activated protein kinase 10 isoform X1 [K04440; EC 2.7.11.24]
* MAPK9 (103059296): mitogen-activated protein kinase 9 isoform X1 [K04440; EC 2.7.11.24]
* 103060996: mitogen-activated protein kinase 8 [K04440; EC 2.7.11.24]
* MAPK14 (103053438): mitogen-activated protein kinase 14 isoform X1 [K04441; EC 2.7.11.24]
* MAPK13 (103053997): mitogen-activated protein kinase 13 [K04441; EC 2.7.11.24]
* MAPK12 (103063187): mitogen-activated protein kinase 12 isoform X1 [K04441; EC 2.7.11.24]
* MAPK11 (103063888): mitogen-activated protein kinase 11 isoform X1 [K04441; EC 2.7.11.24]
* AKT2 (103055559): RAC-beta serine/threonine-protein kinase [K04456; EC 2.7.11.1]
* AKT3 (103058510): RAC-gamma serine/threonine-protein kinase isoform X1 [K04456; EC 2.7.11.1]
* AKT1 (103061866): RAC-alpha serine/threonine-protein kinase [K04456; EC 2.7.11.1]
* 103048136: transforming protein RhoA-like [K04513]
* RHOA (103049329): transforming protein RhoA [K04513]
* APP (103052290): amyloid beta A4 protein [K04520]
* IL1RAP (103056190): interleukin 1 receptor accessory protein [K04723]
* 103067821: interleukin 1 receptor accessory protein [K04723]
* SCN8A (103053423): sodium channel protein type 8 subunit alpha isoform X2 [K04840]
* 103061698: potassium voltage-gated channel subfamily A member 1 [K04874]
* KCNA2 (103064457): potassium voltage-gated channel subfamily A member 2 [K04875]
* KCNA4 (103059832): potassium voltage-gated channel subfamily A member 4 [K04877]
* KCNQ3 (103061044): potassium voltage-gated channel subfamily KQT member 3 [K04928]
* TRPC6 (103056319): short transient receptor potential channel 6 [K04969]
* KDR (103063796): kinase insert domain protein receptor [K05098; EC 2.7.10.1]
* NTRK3 (103063255): NT-3 growth factor receptor isoform X1 [K05101; EC 2.7.10.1]
* IL1RAPL1 (103048097): interleukin 1 receptor accessory protein-like [K05170]
* IL1RAPL2 (103062458): interleukin 1 receptor accessory protein-like [K05170]
* 103059816: CD80 antigen [K05412]
* 103058022: BAI1-associated protein 2 [K05627]
* BAIAP2 (103065203): BAI1-associated protein 2 [K05627]
* MAGI2 (103054391): atrophin-1 interacting protein 1 [K05629]
* MAGI1 (103048235): atrophin-1 interacting protein 3 (BAI1-associated protein 1) [K05631]
* MAGIX (103064418): atrophin-1 interacting protein 3 (BAI1-associated protein 1) [K05631]
* CDH1 (103048275): cadherin-1 [K05689]
* ACTB (103050159): actin-like protein 8 [K05692]
* ACTG1 (103063147): actin, cytoplasmic 2 [K05692]
* PTPRF (103049376): receptor-type tyrosine-protein phosphatase F isoform X1 [K05695; EC 3.1.3.48]
* PTPN6 (103066339): tyrosine-protein phosphatase non-receptor type 6 [K05697; EC 3.1.3.48]
* ACTN1 (103053907): actinin alpha 1/4 [K05699]
* ACTN4 (103054269): actinin alpha 1/4 [K05699]
* VCL (103065712): vinculin [K05700]
* TJP1 (103065791): tight junction protein 1 [K05701]
* AFDN (103056666): afadin [K05702]
* 103063837: afadin [K05702]
* FYN (103062202): tyrosine-protein kinase Fyn isoform X1 [K05703; EC 2.7.10.2]
* SRC (103068084): proto-oncogene tyrosine-protein kinase Src [K05704; EC 2.7.10.2]
* ITGAL (103063786): integrin alpha L [K05718]
* ITGB1 (103060558): integrin beta 1 [K05719]
* PTK2 (103060776): focal adhesion kinase 1 isoform X1 [K05725; EC 2.7.10.2]
* BCAR1 (103054416): breast cancer anti-estrogen resistance 1 [K05726]
* CSK (103062318): tyrosine-protein kinase CSK isoform X1 [K05728; EC 2.7.10.4]
* VAV2 (103049334): guanine nucleotide exchange factor VAV [K05730]
* VAV1 (103066764): guanine nucleotide exchange factor VAV [K05730]
* PAK3 (103051014): serine/threonine-protein kinase PAK 3 [K05733; EC 2.7.11.1]
* PAK4 (103068027): LOW QUALITY PROTEIN: serine/threonine-protein kinase PAK 4 [K05734; EC 2.7.11.1]
* PAK6 (103058713): serine/threonine-protein kinase PAK 6 [K05735; EC 2.7.11.1]
* PAK5 (103058150): serine/threonine-protein kinase PAK 5 [K05736; EC 2.7.11.1]
* GIT1 (103065374): G protein-coupled receptor kinase interactor 1 [K05737]
* ARPC5 (103063990): actin related protein 2/3 complex, subunit 5 [K05754]
* ARPC5L (103067739): actin related protein 2/3 complex, subunit 5 [K05754]
* ARPC3 (103048651): actin related protein 2/3 complex, subunit 3 [K05756]
* ARPC1A (103049255): actin related protein 2/3 complex, subunit 1A/1B [K05757]
* ARPC1B (103067085): actin related protein 2/3 complex, subunit 1A/1B [K05757]
* ARPC2 (103066937): actin related protein 2/3 complex, subunit 2 [K05758]
* PXN (103058546): paxillin [K05760]
* RDX (103055612): radixin [K05762]
* MSN (103067791): moesin [K05763]
* LYN (103061071): tyrosine-protein kinase Lyn-like isoform X1 [K05854; EC 2.7.10.2]
* LCK (103065569): tyrosine-protein kinase Lck [K05856; EC 2.7.10.2]
* PLCG2 (103052396): 1-phosphatidylinositol 4,5-bisphosphate phosphodiesterase gamma-2 [K05859; EC 3.1.4.11]
* PRKCI (103061522): protein kinase C iota type [K06069; EC 2.7.11.13]
* NECTIN1 (103059813): nectin-1 [K06081]
* LMO7 (103054555): LIM domain only protein 7 isoform X6 [K06084]
* SSX2IP (103060025): afadin- and alpha-actinin-binding protein isoform X1 [K06085]
* 112540153: afadin- and alpha-actinin-binding protein-like [K06085]
* SORBS1 (103068148): sorbin and SH3 domain-containing protein 1 isoform X1 [K06086]
* F11R (103057393): junctional adhesion molecule 1 [K06089]
* PARD6G (103048062): partitioning defective 6 homolog gamma [K06093]
* PARD6A (103063039): partitioning defective 6 homolog alpha [K06093]
* PARD6B (103065575): partitioning defective 6 homolog beta [K06093]
* MPDZ (103053139): multiple PDZ domain protein [K06095]
* TJP2 (103065428): tight junction protein 2 [K06098]
* CASK (103064834): peripheral plasma membrane protein CASK isoform X1 [K06103; EC 2.7.11.1]
* SPTAN1 (103064220): spectrin alpha, non-erythrocytic (fodrin) [K06114]
* SPTBN4 (103054109): spectrin beta, non-erythrocytic 1/4/5 [K06115]
* SPTBN5 (103060105): spectrin beta, non-erythrocytic 1/4/5 [K06115]
* SPTBN5 (103062248): spectrin beta, non-erythrocytic 1/4/5 [K06115]
* SPTBN1 (103066834): spectrin beta, non-erythrocytic 1/4/5 [K06115]
* PDPK1 (103067411): 3-phosphoinositide-dependent protein kinase 1 [K06276; EC 2.7.11.1]
* CD2 (107326701): T-cell surface glycoprotein CD2 [K06449]
* 103064159: integrin alpha M [K06461]
* ITGB2 (103050081): integrin beta 2 [K06464]
* CD28 (112542474): CD28 antigen [K06470]
* ITGA4 (103059886): integrin alpha 4 [K06483]
* ITGA5 (103062319): integrin alpha-5 [K06484]
* NCAM2 (103054826): LOW QUALITY PROTEIN: neural cell adhesion molecule 2 [K06491]
* NCAM1 (103056857): neural cell adhesion molecule 1 isoform X3 [K06491]
* ITGB3 (103060352): integrin beta-3 [K06493]
* 103050461: CD84 antigen [K06511]
* CD84 (112541924): CD84 antigen [K06511]
* CD96 (112540144): CD96 antigen [K06517]
* NECTIN2 (103049946): nectin-2 [K06531]
* L1CAM (103064807): neural cell adhesion molecule L1 isoform X1 [K06550]
* 103048205: hepatic lectin-like [K06563]
* 103048437: hepatic lectin-like isoform X1 [K06563]
* 103048663: hepatic lectin-like isoform X1 [K06563]
* CD72 (112542570): CD209 antigen-like protein 2 [K06563]
* CD226 (103050419): CD226 antigen [K06567]
* NECTIN3 (103050422): poliovirus receptor-related protein 3 [K06592]
* NECTIN4 (103064147): poliovirus receptor-related 4 [K06593]
* 103059276: tyrosine-protein kinase ABL1-like [K06619; EC 2.7.10.2]
* NRP1 (103061464): neuropilin 1 [K06724]
* JAM2 (103051104): junctional adhesion molecule 2 [K06735]
* CDH2 (103053865): cadherin-2 [K06736]
* ROBO1 (103058638): roundabout, axon guidance receptor 1 [K06753]
* ROBO2 (103048084): roundabout, axon guidance receptor 2 [K06754]
* ROBO3 (103050231): roundabout, axon guidance receptor 3 [K06755]
* NRCAM (103052509): neuronal cell adhesion molecule [K06756]
* NFASC (103054551): neurofascin [K06757]
* CNTN1 (103055441): contactin-1 [K06759]
* CNTN2 (103054793): contactin-2 [K06760]
* MPZ (103066257): myelin protein zero [K06770]
* MAG (103053297): myelin-associated glycoprotein isoform X1 [K06771]
* PTPRD (103066548): receptor-type tyrosine-protein phosphatase delta [K06777; EC 3.1.3.48]
* PTPRS (103066135): receptor-type tyrosine-protein phosphatase S isoform X1 [K06778; EC 3.1.3.48]
* CADM3 (103049596): cell adhesion molecule 3 [K06780]
* CADM1 (103051977): cell adhesion molecule 1 [K06781]
* 103048776: cell adhesion molecule 2 [K06782]
* CADM4 (103056617): cell adhesion molecule 4 [K06783]
* ROBO4 (103050478): roundabout, axon guidance receptor 4 [K06784]
* 103065701: junctional adhesion molecule 3 [K06785]
* IGSF5 (107326121): junctional adhesion molecule 4 [K06786]
* ESAM (103065004): endothelial cell adhesion molecule [K06787]
* CXADR (103067588): coxsackievirus and adenovirus receptor isoform X1 [K06788]
* CLMP (103051907): adipocyte-specific adhesion molecule [K06789]
* NRP2 (103048559): neuropilin 2 [K06819]
* SLIT1 (103058193): slit 1 [K06838]
* SLIT2 (103052201): slit 2 [K06839]
* NTN3 (103054283): netrin-3-like [K06843]
* NTN1 (103066107): netrin-1 [K06843]
* FOXO1 (103062993): forkhead box protein O1 [K07201]
* 103048752: tyrosine-protein phosphatase non-receptor type 11-like [K07293; EC 3.1.3.48]
* PTPN11 (103055536): tyrosine-protein phosphatase non-receptor type 11 [K07293; EC 3.1.3.48]
* LCP2 (103061197): lymphocyte cytosolic protein 2 [K07361]
* 103049817: tubulin alpha-4 chain [K07374]
* 103050012: tubulin alpha-3 chain [K07374]
* 103050512: tubulin alpha chain isoform X2 [K07374]
* 103061301: tubulin alpha-3 chain [K07374]
* 103061841: tubulin alpha-3 chain [K07374]
* TUBA1A (103062618): tubulin alpha-1A chain isoform X1 [K07374]
* 103064347: tubulin alpha-1C chain [K07374]
* 103065305: tubulin alpha-8 chain [K07374]
* 112540734: tubulin alpha-8 chain-like [K07374]
* TUBB (103053177): tubulin beta chain [K07375]
* TUBB6 (103057342): tubulin beta-6 chain [K07375]
* 103062446: tubulin beta-2 chain [K07375]
* TUBB2A (103062687): LOW QUALITY PROTEIN: tubulin beta-2A chain [K07375]
* TUBB1 (103064212): tubulin beta-6 chain [K07375]
* TUBB4B (103064351): tubulin beta-4B chain [K07375]
* TUBB4A (103067760): tubulin beta-4A chain [K07375]
* TUBB3 (103068275): tubulin beta-3 chain [K07375]
* NLGN1 (103058482): neuroligin-1 [K07378]
* NLGN2 (103063380): neuroligin-2 [K07378]
* CNTNAP1 (103052693): contactin-associated protein 1 isoform X1 [K07379]
* UNC5A (103049235): netrin receptor unc-5 [K07521]
* UNC5B (103057954): netrin receptor unc-5 [K07521]
* UNC5D (103062537): netrin receptor unc-5 [K07521]
* UNC5C (103064546): netrin receptor unc-5 [K07521]
* LRRC4C (103051541): netrin-G1 ligand [K07523]
* SRGAP2 (103051042): SLIT-ROBO Rho GTPase-activating protein 2B [K07526]
* SRGAP3 (103065440): SLIT-ROBO Rho GTPase-activating protein 3 [K07526]
* SRGAP1 (103066632): SLIT-ROBO Rho GTPase-activating protein 1 [K07526]
* RAP1B (103064511): ras-related protein Rap-1b [K07836]
* 103053714: ADP-ribosylation factor 6-like isoform X1 [K07941]
* ARF6 (103056865): ADP-ribosylation factor 6 [K07941]
* 103051417: SH2 domain-containing protein 1B [K07989]
* EZR (103049634): ezrin [K08007]
* RAPGEF2 (103066867): Rap guanine nucleotide exchange factor 2 [K08018]
* RAPGEF6 (103064011): Rap guanine nucleotide exchange factor 6 [K08020]
* PTPRZ1 (103059611): receptor-type tyrosine-protein phosphatase zeta [K08114; EC 3.1.3.48]
* TRIO (103056672): triple functional domain protein [K08810; EC 2.7.11.1]
* ANK2 (103063352): ankyrin-2 [K09255]
* ANK3 (103052995): ankyrin-3 [K09259]
* MYH10 (103064982): myosin-10 isoform X1 [K10352]
* DYNLL2 (103055443): dynein light chain LC8-type [K10418]
* DYNLL1 (103062584): dynein light chain LC8-type [K10418]
* MAP2 (103055178): microtubule-associated protein 2 [K10430]
* MYL9 (103055069): myosin regulatory light chain 9 [K12755]
* 103060959: myosin regulatory light chain 12 [K12757]
* CD2AP (103066200): CD2-associated protein [K13738]
* DOK1 (103059880): docking protein 1 [K14752]
* RIMS1 (103052120): regulating synaptic membrane exocytosis protein 1 [K15291]
* LRFN5 (103056727): leucine-rich repeat and fibronectin type-III domain-containing protein 5 isoform X1 [K16358]
* LRFN1 (107326364): leucine-rich repeat and fibronectin type III domain-containing protein 1 [K16358]
* LRRC4B (103058170): netrin-G3 ligand [K16360]
* CRTAM (112541899): cytotoxic and regulatory T-cell molecule [K16361]
* GLDN (103056845): gliomedin [K16364]
* IQGAP1 (103059858): Ras GTPase-activating-like protein IQGAP1 [K16848]
* 103049979: actin-related protein 2 [K17260]
* ACTR2 (103056628): actin-related protein 2 [K17260]
* MBP (103048753): myelin basic protein [K17269]
* PRKCQ (103056759): protein kinase C theta type isoform X1 [K18052; EC 2.7.11.13]
* NPHS2 (103062394): podocin [K18268]
* ACTR3B (103054777): actin-related protein 3 [K18584]
* ACTR3 (103056843): actin-related protein 3 [K18584]
* PMP22 (103058283): peripheral myelin protein 22 [K19289]
* PRKCB (103052622): protein kinase C beta type [K19662; EC 2.7.11.13]
* 103067105: protein kinase C beta type [K19662; EC 2.7.11.13]
* PRKCG (103055466): protein kinase C gamma type [K19663; EC 2.7.11.13]
* NCK2 (103048957): NCK adaptor protein 2 [K19862]
* MTSS2 (103054368): metastasis suppressor protein 1 [K20128]
* MTSS1 (103060871): metastasis suppressor protein 1 [K20128]
* GRIP1 (103054545): glutamate receptor-interacting protein [K20251]
* GRIP2 (103056947): glutamate receptor-interacting protein [K20251]
* CASKIN2 (103048086): caskin-2 isoform X1 [K21952]
* WASL (103055172): neural Wiskott-Aldrich syndrome protein [K23612]
* 112542086: neural Wiskott-Aldrich syndrome protein [K23612]
* SPTBN2 (103055217): spectrin beta, non-erythrocytic 2 [K23932]
* EPB41L3 (103054164): band 4.1-like protein 3 isoform X1 [K23961]
* EPB41L1 (103061100): band 4.1-like protein 1 isoform X1 [K23961]
* EPB41L2 (103062363): band 4.1-like protein 2 isoform X1 [K23961]
* MPP3 (103055222): MAGUK p55 subfamily member 3 [K24049]
* NPHS1 (103068118): nephrin [K24496]
* 103052215: myelin P2 protein isoform X1 [K24977]
* SLITRK1 (103065113): SLIT and NTRK-like protein 1 [K25832]
* SLITRK2 (103059746): SLIT and NTRK-like protein 2 [K25833]
* SLITRK3 (103060096): SLIT and NTRK-like protein 3 [K25834]
* SLITRK5 (103050005): SLIT and NTRK-like protein 5 [K25836]
* SLITRK6 (103054317): SLIT and NTRK-like protein 6 [K25837]
* KIRREL1 (103050219): Kirrel/Neph family protein [K25874]
* KIRREL3 (103053680): Kirrel/Neph family protein [K25874]
* KIRREL2 (103065366): Kirrel/Neph family protein [K25874]
* PALS2 (103060387): MAGUK p55 subfamily member 6 isoform X2 [K28619]
